Organism: Marixanthomonas spongiae. Proteins placed by automatic annotation (unreviewed entries).

Sub-pathway: L-cysteine from L-serine
Step 2 of 2: cysteine synthase (EC 2.5.1.47). Genes: DDV96_07980 (A0A2U0I2J9)
  O-acetyl-L-serine + hydrogen sulfide = L-cysteine + acetate [RHEA:14829]

Not placed at a step:
Other members. Genes: DDV96_07975 (A0A2U0I2J7)

Pathway: L-cysteine biosynthesis (amino-acid biosynthesis) in Marixanthomonas spongiae.
